Vesicle trafficking > post-Golgi trafficking > clathrin coated vesicle (CCV) machinery > AP-4 vacuole cargo adaptor complex > large subunit epsilon (AP4E)
Anthoceros agrestis, MapMan bin assignment (PLAZA 5.0)

Identifier: 22.3.1.5.1
Parent bin: Vesicle trafficking > post-Golgi trafficking > clathrin coated vesicle (CCV) machinery > AP-4 vacuole cargo adaptor complex

Genes assigned to this bin (1):
- AagrBONN_evm.TU.Sc2ySwM_344.3572
